Glutathione metabolism in Shigella dysenteriae Sd197

Class: Sulfur metabolism. Proteins placed by automatic annotation (unreviewed entries).

Member: glutathione gamma-glutamate hydrolase (EC 3.4.19.13); gamma-glutamyltransferase (EC 2.3.2.2). Genes: ggt (SDY_3595, Q32AT7)
  an S-substituted glutathione + H2O = an S-substituted L-cysteinylglycine + L-glutamate [RHEA:59468]
  glutathione + H2O = L-cysteinylglycine + L-glutamate [RHEA:28807]
  an N-terminal (5-L-glutamyl)-[peptide] + an alpha-amino acid = 5-L-glutamyl amino acid + an N-terminal L-alpha-aminoacyl-[peptide] [RHEA:23904]
